Organism: Takifugu bimaculatus. Proteins placed by automatic annotation (unreviewed entries).

Member: cholesterol monooxygenase (side-chain-cleaving) (EC 1.14.15.6). Genes: fugu_011700 (A0A4Z2C8H0)
  6 reduced [adrenodoxin] + cholesterol + 3 O2 + 6 H(+) = 4-methylpentanal + pregnenolone + 6 oxidized [adrenodoxin] + 4 H2O [RHEA:35739]

Pathway: C21-steroid hormone metabolism (lipid metabolism) in Takifugu bimaculatus.
